# Fructose and mannose metabolism - Streptomyces longhuiensis
KEGG pathway slon00051
Organism: Streptomyces longhuiensis (Prokaryotes > Bacteria > Actinomycetota > Streptomyces)
The steps and any description are KEGG's general ones. This genome's genes are matched to them by orthology.
Class: Metabolism > Carbohydrate metabolism

[GDP-Man biosynthesis, Fru-6P => GDP-Man (module M01000, complete in this genome)]
1. D-Fructose 6-phosphate <=> D-Mannose 6-phosphate. D-Mannose 6-phosphate <=> D-Fructose 6-phosphate (R00772, EC 5.3.1.8). Catalysed by mannose-6-phosphate isomerase: manA (LGI35_19550).
2. D-Mannose 6-phosphate <=> D-Mannose 1-phosphate (R01818, EC 5.4.2.8). Catalysed by phosphomannomutase: LGI35_04520, LGI35_19565, LGI35_27530; mannose-1-phosphate guanylyltransferase / phosphomannomutase: LGI35_10015.
3. D-Mannose 1-phosphate => GDP-mannose. GTP + D-Mannose 1-phosphate <=> Diphosphate + GDP-mannose (R00885, EC 2.7.7.13). Catalysed by mannose-1-phosphate guanylyltransferase: LGI35_19400, LGI35_19620; mannose-1-phosphate guanylyltransferase / phosphomannomutase: LGI35_10015.

[Further reactions]
D-Fructose => D-Fructose 6-phosphate. ATP + D-Fructose <=> ADP + D-Fructose 6-phosphate (R00760, EC 2.7.1.4). Catalysed by fructokinase: LGI35_13425.
D-Fructose 6-phosphate => D-Fructose 1,6-bisphosphate. ATP + D-Fructose 6-phosphate <=> ADP + D-Fructose 1,6-bisphosphate (R00756, EC 2.7.1.11). Catalysed by ATP-dependent phosphofructokinase / diphosphate-dependent phosphofructokinase: LGI35_09380, LGI35_14525, LGI35_29725.
D-Fructose 1,6-bisphosphate => D-Fructose 6-phosphate. D-Fructose 1,6-bisphosphate + H2O <=> D-Fructose 6-phosphate + Orthophosphate (R00762, EC 3.1.3.11). Catalysed by fructose-1,6-bisphosphatase II: glpX (LGI35_28100).
D-Fructose 6-phosphate <=> D-Fructose 1,6-bisphosphate. Diphosphate + D-Fructose 6-phosphate <=> Orthophosphate + D-Fructose 1,6-bisphosphate (R00764, EC 2.7.1.90). Catalysed by ATP-dependent phosphofructokinase / diphosphate-dependent phosphofructokinase: LGI35_09380, LGI35_14525, LGI35_29725.
D-Fructose 1,6-bisphosphate <=> D-Glyceraldehyde 3-phosphate. D-Fructose 1,6-bisphosphate <=> Glycerone phosphate + D-Glyceraldehyde 3-phosphate (R01068, EC 4.1.2.13). Catalysed by fructose-bisphosphate aldolase, class II: LGI35_08500, fbaA (LGI35_24145).
D-Glyceraldehyde 3-phosphate <=> Glycerone phosphate (R01015, EC 5.3.1.1). Catalysed by triosephosphate isomerase (TIM): tpiA (LGI35_13360).
D-Fructose 1-phosphate <=> Glycerone phosphate + D-Glyceraldehyde (R02568, EC 4.1.2.13). Catalysed by fructose-bisphosphate aldolase, class II: LGI35_08500, fbaA.
D-Fructose 1-phosphate => D-Fructose 1,6-bisphosphate. ATP + D-Fructose 1-phosphate <=> ADP + D-Fructose 1,6-bisphosphate (R13203, EC 2.7.1.56). Catalysed by 1-phosphofructokinase: pfkB (LGI35_02410).
D-Fructose => D-Fructose 1-phosphate. Protein N(pi)-phospho-L-histidine + D-Fructose <=> Protein histidine + D-Fructose 1-phosphate (R03232, EC 2.7.1.202). Catalysed by fructose PTS system EIIBC or EIIC component: LGI35_02405.
GDP-mannose => GDP-D-mannuronate. GDP-mannose + H2O + 2 NAD+ <=> GDP-D-mannuronate + 2 NADH + 2 H+ (R00880, EC 1.1.1.132). Catalysed by GDP-mannose 6-dehydrogenase: LGI35_03160.
L-Rhamnose <=> L-Rhamnulose (R02437, EC 5.3.1.14). Catalysed by L-rhamnose isomerase / sugar isomerase: rhaI (LGI35_38190).
L-Rhamnulose => L-Rhamnulose 1-phosphate. ATP + L-Rhamnulose <=> ADP + L-Rhamnulose 1-phosphate (R03014, EC 2.7.1.5). Catalysed by rhamnulokinase: LGI35_38180.
L-Sorbose => D-Sorbitol. D-Sorbitol + FAD <=> FADH2 + L-Sorbose (R02925, EC 1.1.99.21). Catalysed by D-sorbitol/glycerol dehydrogenase (acceptor) large subunit: LGI35_01325.
D-Sorbitol <=> D-Fructose. D-Sorbitol + NAD+ <=> D-Fructose + NADH + H+ (R00875, EC 1.1.1.14). Catalysed by L-iditol 2-dehydrogenase: LGI35_09120.
alpha-D-Glucose <=> D-Fructose (R00878, EC 5.3.1.5). Catalysed by xylose isomerase: xylA (LGI35_38840).
D-Sorbitol => alpha-D-Glucose. D-Sorbitol + Oxygen <=> alpha-D-Glucose + Hydrogen peroxide (R11620, EC 1.1.3.41). Catalysed by alditol oxidase: LGI35_07170.
L-Fuculose 1-phosphate => (S)-Lactaldehyde + Glycerone phosphate. L-Fuculose 1-phosphate <=> Glycerone phosphate + (S)-Lactaldehyde (R02262, EC 4.1.2.17). Catalysed by L-fuculose-phosphate aldolase: LGI35_12850.
D-Allose 6-phosphate <=> D-Allulose 6-phosphate (R09030, EC 5.3.1.6). Catalysed by ribose 5-phosphate isomerase B: LGI35_17100.
L-Fucose => L-Fucono-1,5-lactone. L-Fucose + NAD+ <=> L-Fucono-1,5-lactone + NADH + H+ (R08926, EC 1.1.1.122). Catalysed by D-threo-aldose 1-dehydrogenase: LGI35_05175, LGI35_37770.
L-Fucono-1,5-lactone => L-Fuconate. L-Fucono-1,5-lactone + H2O <=> L-Fuconate (R10689, EC 3.1.1.120). Catalysed by L-fucono-1,5-lactonase: LGI35_37780.
L-Fuconate => 2-Dehydro-3-deoxy-L-fuconate. L-Fuconate <=> 2-Dehydro-3-deoxy-L-fuconate + H2O (R03688, EC 4.2.1.68). Catalysed by L-fuconate dehydratase: LGI35_37760, LGI35_41260.
D-Mannitol 1-phosphate <=> Mannitol. D-Mannitol 1-phosphate + H2O <=> Mannitol + Orthophosphate (R02167, EC 3.1.3.22). Catalysed by mannitol-1-/sugar-/sorbitol-6-phosphatase: LGI35_15710.

[Modules complete in this genome]
GDP-Man biosynthesis, Fru-6P => GDP-Man (M01000)
